Pyruvate metabolism in Serinicoccus profundi MCCC 1A05965
Subsystem of EMBL GEMs Serinicoccus profundi MCCC 1A05965, a genome-scale metabolic model of Serinicoccus profundi MCCC 1A05965. It holds 6 reactions and 4 genes.
The model file names no subsystems; reactions are grouped by the subsystem or pathway that their identifiers have in BiGG, VMH, KEGG or MetaCyc, so a group may be only a fragment of its pathway.

1. Acetate kinase (ACKr), EC 2.7.2.15
   Acetate + ATP <=> Acetyl phosphate + ADP  (cytosol)
   Genes: WP_010149390.1

2. Phosphotransacetylase (PTAr), EC 2.3.1.8
   Acetyl-CoA + Phosphate <=> Acetyl phosphate + Coenzyme A  (cytosol)
   Genes: WP_010149391.1

3. Acetyl-CoA synthetase (ACS), EC 6.2.1.1
   Acetate + ATP + Coenzyme A => Acetyl-CoA + AMP + Diphosphate  (cytosol)
   Genes: WP_010146639.1

4. Alcohol dehydrogenase (ethanol) (ALCD2x), EC 1.1.1.71
   Ethanol + Nicotinamide adenine dinucleotide <=> Acetaldehyde + H+ + Nicotinamide adenine dinucleotide - reduced  (cytosol)
   Genes: WP_010147096.1

5. Aldose reductase (acetol) (ALR3)
   Acetol + H+ + Nicotinamide adenine dinucleotide phosphate - reduced => (S)-Propane-1,2-diol + Nicotinamide adenine dinucleotide phosphate  (cytosol)

6. Pyruvate decarboxylase (PYRDC), EC 4.1.1.1
   H+ + Pyruvate => Acetaldehyde + CO2  (cytosol)
   Genes: WP_010147096.1

Genes: WP_010149390.1, WP_010146639.1, WP_010147096.1, WP_010149391.1